Clusters of the STRING functional association network
Organism: Nicotiana tabacum

Mixed, incl. START domain, and FCS-Like Zinc finger 12/13/14: LOC107759127, LOC107770110, LOC107777670, LOC107780650, LOC107797736, LOC107808489
Mixed, incl. Purine nucleobase metabolic process, and Adenine transport: LOC107762161, LOC107762499, LOC107765688, LOC107766752, LOC107768095, LOC107770650, LOC107772476, LOC107772605, LOC107773252, LOC107776681, LOC107777111, LOC107778096, LOC107780578, LOC107782531, LOC107784159, LOC107785101, LOC107785254, LOC107787093, LOC107791874, LOC107792269, LOC107792800, LOC107795439, LOC107795772, LOC107797444, LOC107798295, LOC107798266, LOC107803046, LOC107803992, LOC107804425, LOC107804921, LOC107812655, LOC107813097, LOC107816704, LOC107818658, LOC107820827, LOC107822651, LOC107827552, LOC107828913, LOC107813779
Allantoin metabolic process, and Adenine transport: LOC107762161, LOC107762499, LOC107770650, LOC107772476, LOC107773252, LOC107776681, LOC107777111, LOC107778096, LOC107780578, LOC107782531, LOC107784159, LOC107785101, LOC107785254, LOC107791874, LOC107792800, LOC107795439, LOC107795772, LOC107797444, LOC107798295, LOC107798266, LOC107803046, LOC107812655, LOC107813097, LOC107816704, LOC107818658, LOC107820827, LOC107822651, LOC107813779
Purine nucleobase catabolic process, and Hydroxyisourate hydrolase: LOC107762161, LOC107762499, LOC107770650, LOC107773252, LOC107776681, LOC107782531, LOC107784159, LOC107791874, LOC107795439, LOC107797444, LOC107812655, LOC107816704, LOC107818658, LOC107813779
Allantoin catabolic process, and Allantoate deiminase activity: LOC107762499, LOC107770650, LOC107776681, LOC107782531, LOC107784159, LOC107797444, LOC107816704, LOC107818658
Caffeine metabolism, and Hydroxyisourate hydrolase: LOC107762161, LOC107773252, LOC107791874, LOC107795439, LOC107812655, LOC107813779
Adenine transport, and Purine-cytosine permease: LOC107772476, LOC107778096, LOC107780578, LOC107785101, LOC107785254, LOC107792800, LOC107795772, LOC107798266, LOC107813097, LOC107820827, LOC107822651
Adenine transport, and Purine-cytosine permease: LOC107778096, LOC107785101, LOC107785254, LOC107798266, LOC107813097, LOC107822651
Efflux transmembrane transporter activity, and Nucleoside transporter: LOC107765688, LOC107766752, LOC107772605, LOC107792269, LOC107803992, LOC107804921
Mixed, incl. Transport and Golgi organisation protein 2, and Mpv17/PMP22: LOC107763629, LOC107773249, LOC107775770, LOC107780488, LOC107782176, LOC107801463, LOC107809425, LOC107810669, LOC107812323, LOC107814965, LOC107815648, LOC107824079, LOC107825353, LOC107828235, LOC107830492, LOC107831584
Mixed, incl. Transport and Golgi organisation protein 2, and Mpv17/PMP22: LOC107763629, LOC107780488, LOC107782176, LOC107810669, LOC107812323, LOC107814965, LOC107815648, LOC107828235, LOC107830492, LOC107831584
Transport and Golgi organisation 2, and Mpv17/PMP22: LOC107810669, LOC107814965, LOC107828235, LOC107830492, LOC107831584
Lipocalin/cytosolic fatty-acid binding domain, and Caveola: TIL, LOC107762087, LOC107763432, LOC107765706, LOC107771833, LOC107776747, LOC107790561, LOC107800661, LOC107803353, LOC107803885, LOC107804020, LOC107805368, LOC107809341, LOC107816721, LOC107823890, LOC107829823, LOC107830565, LOC107832546
Lipocalin/cytosolic fatty-acid binding domain, and Annexin D, plant: TIL, LOC107763432, LOC107771833, LOC107803353, LOC107803885, LOC107805368, LOC107809341, LOC107816721, LOC107823890, LOC107829823
Recycling of eIF2:GDP: GCN2, eIF2alpha, LOC107759173, LOC107762934, LOC107765718, LOC107766230, LOC107766474, LOC107766896, LOC107767614, LOC107768991, LOC107770261, LOC107770686, LOC107770965, LOC107777247, LOC107777280, LOC107780329, LOC107781731, LOC107786031, LOC107787389, LOC107787978, LOC107788563, LOC107791261, LOC107795569, LOC107799200, LOC107802072, LOC107803285, LOC107805118, LOC107806721, LOC107808918, LOC107815973, LOC107816033, LOC107816922, LOC107818198, LOC107822215, LOC107826648, LOC107829491, LOC107830039
Lipocalin Blc-like, and Annexin D, plant: LOC107771833, LOC107803885, LOC107805368, LOC107816721, LOC107823890
Caveola, and Caulimovirus viroplasmin: LOC107765706, LOC107776747, LOC107790561, LOC107804020, LOC107832546
Aquaporin-like, and Glycerophospholipid catabolism: LOC107792086, LOC107794452, LOC107786743, LOC107764286, LOC107812756, LOC107815182, LOC107760884, LOC107762071, LOC107762716, LOC107764588, LOC107765466, LOC107770410, LOC107770422, LOC107770791, LOC107773802, LOC107775952, LOC107776590, LOC107777758, LOC107778062, LOC107779640, LOC107780700, LOC107782162, LOC107784812, LOC107785653, LOC107787269, LOC107788126, LOC107788133, LOC107790288, LOC107790287, LOC107792591, LOC107794698, LOC107798064, LOC107800599, LOC107801866, LOC107802859, LOC107802889, LOC107806253, LOC107806766, LOC107806880, LOC107807272, LOC107809307, LOC107810940, LOC107811185, LOC107811477, LOC107811894, LOC107812546, LOC107812925, LOC107813938, LOC107815291, LOC107818510, LOC107819308, LOC107821252, LOC107823172, LOC107824057, LOC107825124, LOC107827954, LOC107828413, LOC107832383, TIP2_TOBAC, aqp1
Recycling of eIF2:GDP: GCN2, eIF2alpha, LOC107759173, LOC107762934, LOC107765718, LOC107766230, LOC107766474, LOC107766896, LOC107767614, LOC107768991, LOC107770261, LOC107770965, LOC107777280, LOC107780329, LOC107781731, LOC107786031, LOC107787389, LOC107787978, LOC107788563, LOC107791261, LOC107795569, LOC107799200, LOC107802072, LOC107806721, LOC107815973, LOC107816033, LOC107816922, LOC107818198, LOC107822215, LOC107826648, LOC107829491, LOC107830039
Aquaporin-like, and Glycerophospholipid catabolism: LOC107812756, LOC107760884, LOC107762071, LOC107762716, LOC107764588, LOC107765466, LOC107770410, LOC107770422, LOC107770791, LOC107775952, LOC107776590, LOC107777758, LOC107778062, LOC107779640, LOC107780700, LOC107782162, LOC107784812, LOC107785653, LOC107787269, LOC107788126, LOC107788133, LOC107790288, LOC107790287, LOC107792591, LOC107794698, LOC107798064, LOC107800599, LOC107801866, LOC107802859, LOC107802889, LOC107806253, LOC107806766, LOC107806880, LOC107807272, LOC107809307, LOC107810940, LOC107811185, LOC107811477, LOC107811894, LOC107812546, LOC107812925, LOC107815291, LOC107818510, LOC107819308, LOC107821252, LOC107823172, LOC107824057, LOC107825124, LOC107827954, LOC107832383, aqp1
Aquaporin-like, and Glycerophospholipid catabolism: LOC107760884, LOC107762071, LOC107762716, LOC107764588, LOC107765466, LOC107770410, LOC107770791, LOC107775952, LOC107776590, LOC107777758, LOC107778062, LOC107779640, LOC107780700, LOC107782162, LOC107784812, LOC107785653, LOC107787269, LOC107788126, LOC107788133, LOC107790288, LOC107790287, LOC107792591, LOC107794698, LOC107800599, LOC107801866, LOC107806253, LOC107806766, LOC107806880, LOC107807272, LOC107809307, LOC107810940, LOC107811185, LOC107811477, LOC107811894, LOC107812546, LOC107812925, LOC107815291, LOC107818510, LOC107819308, LOC107821252, LOC107823172, LOC107824057, LOC107825124, LOC107827954, LOC107832383, aqp1
Aquaporin-like, and Glycerophospholipid catabolism: LOC107760884, LOC107762071, LOC107762716, LOC107764588, LOC107765466, LOC107770410, LOC107770791, LOC107775952, LOC107776590, LOC107777758, LOC107778062, LOC107780700, LOC107782162, LOC107784812, LOC107785653, LOC107787269, LOC107788126, LOC107788133, LOC107790288, LOC107790287, LOC107792591, LOC107794698, LOC107800599, LOC107806253, LOC107806880, LOC107807272, LOC107809307, LOC107810940, LOC107811185, LOC107811477, LOC107811894, LOC107812546, LOC107812925, LOC107815291, LOC107818510, LOC107821252, LOC107824057, LOC107825124, LOC107827954
Mixed, incl. Glycerophospholipid catabolism, and glycerol-3-phosphate dehydrogenase [NAD+] activity: LOC107760884, LOC107762071, LOC107764588, LOC107770410, LOC107770791, LOC107776590, LOC107778062, LOC107780700, LOC107782162, LOC107787269, LOC107788126, LOC107788133, LOC107790288, LOC107790287, LOC107794698, LOC107800599, LOC107806880, LOC107807272, LOC107809307, LOC107811894, LOC107812546, LOC107812925, LOC107821252, LOC107824057, LOC107825124
Mixed, incl. Glycerophospholipid catabolism, and glycerol-3-phosphate dehydrogenase [NAD+] activity: LOC107760884, LOC107762071, LOC107776590, LOC107778062, LOC107780700, LOC107782162, LOC107787269, LOC107788126, LOC107788133, LOC107790288, LOC107790287, LOC107800599, LOC107809307, LOC107811894, LOC107812925, LOC107821252, LOC107824057
Mixed, incl. Glycerophospholipid catabolism, and glycerol-3-phosphate dehydrogenase [NAD+] activity: LOC107760884, LOC107762071, LOC107778062, LOC107780700, LOC107787269, LOC107788126, LOC107788133, LOC107790288, LOC107811894, LOC107812925, LOC107821252, LOC107824057
Mixed, incl. Glycerophosphoryl diester phosphodiesterase family, and Regulation of transposition: LOC107760884, LOC107780700, LOC107788133, LOC107811894, LOC107812925, LOC107821252, LOC107824057
Recycling of eIF2:GDP: LOC107759173, LOC107762934, LOC107765718, LOC107766230, LOC107766474, LOC107766896, LOC107767614, LOC107768991, LOC107770261, LOC107770965, LOC107777280, LOC107780329, LOC107786031, LOC107787389, LOC107787978, LOC107791261, LOC107795569, LOC107799200, LOC107806721, LOC107815973, LOC107816033, LOC107816922, LOC107818198, LOC107822215, LOC107826648, LOC107829491, LOC107830039
Protein translocase SecE domain superfamily, and Major intrinsic protein: LOC107764588, LOC107770791, LOC107794698, LOC107806880, LOC107807272, LOC107825124
Mixed, incl. Aquaporin SIP2-1-like, and Aquaporin SIP1-1/2-like: LOC107765466, LOC107775952, LOC107777758, LOC107784812, LOC107785653, LOC107792591, LOC107806253, LOC107810940, LOC107811185, LOC107811477, LOC107815291, LOC107827954
Mixed, incl. Aquaporin SIP2-1-like, and Aquaporin SIP1-1/2-like: LOC107765466, LOC107775952, LOC107785653, LOC107806253, LOC107815291, LOC107827954
Recycling of eIF2:GDP: LOC107759173, LOC107762934, LOC107765718, LOC107766230, LOC107766474, LOC107766896, LOC107767614, LOC107770261, LOC107770965, LOC107777280, LOC107780329, LOC107786031, LOC107787978, LOC107791261, LOC107815973, LOC107816033, LOC107816922, LOC107818198, LOC107822215, LOC107826648, LOC107829491, LOC107830039
Recycling of eIF2:GDP: LOC107762934, LOC107765718, LOC107766230, LOC107766474, LOC107767614, LOC107770261, LOC107770965, LOC107780329, LOC107787978, LOC107815973, LOC107816033, LOC107816922, LOC107818198, LOC107822215, LOC107826648
Major intrinsic protein, conserved site: LOC107806766, LOC107819308, LOC107823172, LOC107832383, aqp1
Major intrinsic protein, conserved site: LOC107794452, LOC107786743, LOC107815182, LOC107773802, LOC107813938
Nodulin-related protein 1/2, and Fasciclin domain: LOC107789530, LOC107797074, LOC107799234, LOC107825408, LOC107827414
Mixed, incl. Translation initiation factor eIF-2B subunit epsilon, W2 domain, and IF2a, S1-like domain: LOC107762934, LOC107766230, LOC107767614, LOC107770965, LOC107816922
Mixed, incl. Aquaporin SIP1-1/2-like, and ATPase family AAA domain-containing protein ATAD2-like: LOC107779945, LOC107783243, LOC107792372, LOC107797389, LOC107807269, LOC107811655, LOC107817497, LOC107819258, LOC107822110, LOC107825006, LOC107829977
Mixed, incl. ATPase family AAA domain-containing protein ATAD2-like, and Short chain dehydrogenase: LOC107779945, LOC107792372, LOC107797389, LOC107817497, LOC107822110, LOC107829977
Aquaporin SIP1-1/2-like, and Aquaporin transporter: LOC107783243, LOC107807269, LOC107811655, LOC107819258, LOC107825006
Water channel activity, and DNA helicase, ATP-dependent, RecQ type: LOC107782948, LOC107824558, LOC107785544, LOC107832439, LOC107824457, LOC107762778, LOC107763243, LOC107760761, LOC107782814, LOC107782905, LOC107785545, LOC107793135, LOC107797946, LOC107799083, LOC107806939, LOC107819977, LOC107830482
